Pathway: Steroid degradation - Haloarcula sp. JP-L23
KEGG pathway halj00984
Organism: Haloarcula sp. JP-L23 (Prokaryotes > Archaea > Methanobacteriota > Haloarcula)
Projected from a reference pathway through KEGG orthologs, so not all of it need apply to this organism.
Class: Metabolism > Xenobiotics biodegradation and metabolism

Reactions:
3-[(3aS,4S,5R,7aS)-5-Hydroxy-7a-methyl-1-oxooctahydro-1H-inden-4-yl]-3-oxopropanoyl-CoA => Acetyl-CoA + (3aS,4S,5R,7aS)-5-Hydroxy-7a-methyl-1-oxooctahydro-1H-indene-4-carboxyl-CoA. 3-[(3aS,4S,5R,7aS)-5-Hydroxy-7a-methyl-1-oxooctahydro-1H-inden-4-yl]-3-oxopropanoyl-CoA + CoA <=> (3aS,4S,5R,7aS)-5-Hydroxy-7a-methyl-1-oxooctahydro-1H-indene-4-carboxyl-CoA + Acetyl-CoA (R13479, EC 2.3.1.16). Catalysed by acetyl-CoA acyltransferase: G9465_01990.
9-Carboxy-6-methyl-3,7-dioxononanoyl-CoA => Acetyl-CoA + 7-Carboxy-4-methyl-5-oxoheptanoyl-CoA. 9-Carboxy-6-methyl-3,7-dioxononanoyl-CoA + CoA <=> 7-Carboxy-4-methyl-5-oxoheptanoyl-CoA + Acetyl-CoA (R13483, EC 2.3.1.16). Catalysed by acetyl-CoA acyltransferase: G9465_01990.
3,24-Dioxocholest-4-en-26-oyl-CoA => Propanoyl-CoA + 3-Oxochol-4-en-24-oyl-CoA. 3,24-Dioxocholest-4-en-26-oyl-CoA + CoA <=> 3-Oxochol-4-en-24-oyl-CoA + Propanoyl-CoA (R13467, EC 2.3.1.16). Catalysed by acetyl-CoA acyltransferase: G9465_01990.
3,22-Dioxochol-4-en-24-oyl-CoA => Acetyl-CoA + 3-Oxopregnene-20-carboxyl-CoA. 3,22-Dioxochol-4-en-24-oyl-CoA + CoA <=> 3-Oxopregnene-20-carboxyl-CoA + Acetyl-CoA (R13471, EC 2.3.1.16). Catalysed by acetyl-CoA acyltransferase: G9465_01990.
